Membrane bioenergetics in Solirubrobacter soli DSM 22325
Subsystem of EMBL GEMs Solirubrobacter soli DSM 22325, a genome-scale metabolic model of Solirubrobacter soli DSM 22325. It holds 3 reactions and 6 genes.
The model file names no subsystems; reactions are grouped by the subsystem or pathway that their identifiers have in BiGG, VMH, KEGG or MetaCyc, so a group may be only a fragment of its pathway.

reaction | equation | compartment | EC | gene rule | PMID
FMN reductase  NADPH dependent | FMN + H+ + NADPH -> NADP+ + Flavin mononucleotide reduced | cytosol | - | - | -
Menaquinol oxidase  71 protons | 2 H+ [cytosol] + 0.5 O2 [cytosol] + Menaquinol 7 [cytosol] -> H2O [cytosol] + 2 H+ [extracellular space] + Menaquinone 7 [cytosol] | several | - | (WP_028062217.1 and WP_053225842.1) or (WP_028066645.1 and WP_028066646.1) | -
NADH dehydrogenase  Menaquinone 7  no proton | H+ + NADH + Menaquinone 7 -> NAD+ + Menaquinol 7 | cytosol | - | WP_064750544.1 or WP_084285562.1 | -